70348.3 (emmamglass/ProbioticsAndWomensHealth), a genome-scale metabolic model of Acinetobacter dispersus: subsystems with one or two reactions
The model file names no subsystems; reactions are grouped by the subsystem or pathway that their identifiers have in BiGG, VMH, KEGG or MetaCyc, so a group may be only a fragment of its pathway.
Identifiers like nge:Natgr_3240 are KEGG genes, often of other species, which seem to stand in for this genome's matching genes.

pyruvate fermentation to acetate and lactate I
- NAD + CoA + Pyruvate ⇌ NADH + CO2 + Acetyl-CoA in the cytosol. Pyruvate Dehydrogenase (EC 1.2.1.-, 1.2.1.M10, 1.2.4.1), encoded by nge:Natgr_3240 or ads:FPL17_18855 or axy:AXYL_01408 or nou:Natoc_0874 or ads:FPL17_15155 or ads:FPL17_15150.

D-Alanine metabolism
- L-Alanine ⇌ D-Alanine in the cytosol. ALAR (EC 5.1.1.1), encoded by ahl:AHTJS_16270 or ads:FPL17_07795.
- ATP + 2 D-Alanine → ADP + Phosphate + H+ + Ala-Ala in the cytosol. ALAALAr (EC 6.3.2.4), encoded by ads:FPL17_15040 or ads:FPL17_15115.

Streptomycin biosynthesis
- Inositol 3-phosphate + H2O → Phosphate + L-Inositol in the cytosol. Myo-Inositol-1(Or 4)-Monophosphatase (EC 3.1.3.25), encoded by acb:A1S_3105 or ahl:AHTJS_01925 or eat:EAT1b_2794.

itaconate biosynthesis II
- trans-Aconitate ⇌ cis-Aconitate in the cytosol. trans-Aconitate delta2-delta3-isomerase (EC 5.3.3.7), encoded by ppv:NJ69_14215.

superpathway of seleno-compound metabolism
- O-Acetyl-L-serine + Selenide ⇌ Selenocysteine + Acetate in the cytosol. O3-Acetyl-L-serine acetate-lyase (adding hydrogen sulfide) (EC 2.5.1.47), encoded by salo:EF888_15515 or pfla:Pflav_073950 or ads:FPL17_13300.

Naphthalene degradation
- (2-Naphthyl)methanol + NAD ⇌ 2-Naphthaldehyde + NADH + H+ in the cytosol. Alcohol:Nad+ Oxidoreductase (EC 1.1.1.1), encoded by bul:BW21_1944 or ads:FPL17_04755 or pca:Pcar_2506 or ads:FPL17_06590 or reh:H16_B1699 or kmi:VW41_22435 or ads:FPL17_18750 or bcf:bcf_17305 or rpa:RPA2018.
- 1-Naphthalenemethanol + NAD ⇌ 1-Naphthaldehyde + NADH + H+ in the cytosol. 1-Hydroxymethylnaphthalene:Nad+ Oxidoreductase (EC 1.1.1.1), encoded by bul:BW21_1944 or ads:FPL17_04755 or pca:Pcar_2506 or ads:FPL17_06590 or reh:H16_B1699 or kmi:VW41_22435 or ads:FPL17_18750 or bcf:bcf_17305 or rpa:RPA2018.

cyanate degradation
- H+ + H2CO3 ⇌ H2O + CO2 in the cytosol. Carbonic acid hydro-lyase (EC 4.2.1.1), encoded by ads:FPL17_00500 or alg:AQULUS_11450.

superpathway of cytosolic glycolysis (plants), pyruvate dehydrogenase and TCA cycle
- NAD + CoA + 2-Oxoglutarate ⇌ NADH + CO2 + Succinyl-CoA in the cytosol. 2-Oxoglutarate dehydrogenase complex (EC 1.2.1.M9, 1.2.4.2, 1.8.1.4), encoded by ads:FPL17_18855 or ads:FPL17_18845 or ads:FPL17_18850.

sulfide oxidation III (persulfide dioxygenase)
- S-Sulfanylglutathione + H2O + O2 → GSH + H+ + Sulfite in the cytosol. S-sulfanylglutathione:oxygen oxidoreductase (EC 1.13.11.18), encoded by cbaa:SRAA_0536 or ebh:BSEPE_1205.

unsaturated, even numbered fatty acid beta-oxidation
- 3-Hydroxybutanoyl-CoA ⇌ H2O + Crotonyl-CoA in the cytosol. Atech2 (EC 4.2.1.119, 4.2.1.17, 4.2.1.55), encoded by ads:FPL17_09735 or lcj:NCTC11976_01695 or ads:FPL17_13720 or ads:FPL17_05960 or dex:HWD60_13890 or pspg:AK823_06965.

Arachidonic acid metabolism
- 15(S)-HPETE + 2 GSH → Oxidized glutathione + 15(S)-HETE + H2O in the cytosol. Glutathione: 15-HPETE oxidoreductase (EC 1.11.1.9), encoded by ads:FPL17_13450 or ads:FPL17_15095 or ads:FPL17_07135.
- 5(S)-HPETE + 2 GSH → 5-HETE + H2O + Oxidized glutathione in the cytosol. Glutathione: 5-HPETE oxidoreductase (EC 1.11.1.9), encoded by ads:FPL17_13450 or ads:FPL17_15095 or ads:FPL17_07135.

Galactose metabolism
- UDP-glucose ⇌ UDP-galactose in the cytosol. 4-epimerase (EC 5.1.3.2), encoded by ads:FPL17_06145 or hwc:Hqrw_3497 or ads:FPL17_13865 or mtu:Rv0806c.

Biosynthesis of vancomycin group antibiotics
- (S)-4-Hydroxymandelate + FMN ⇌ 4-Hydroxybenzoylformate + FMNH2 in the cytosol. rxn04482, encoded by ads:FPL17_16865.

Biosynthesis of type II polyketide products
- epsilon-Rhodomycin T + H2O ⇌ 15-Demethoxy-epsilon-rhodomycin + H+ + Methanol in the cytosol. epsilon-rhodomycin-T acylhydrolase, encoded by ag:AAA83422.
- Plicamycin → 4'-keto-mithramycin + 2 H+ in the cytosol. R09354, encoded by ag:CAK50787.

beta-alanine biosynthesis II
- ATP + CoA + Propionate → PPi + AMP + H+ + Propionyl-CoA in the cytosol. Propionate--Coa Ligase (EC 6.2.1.1, 6.2.1.17), encoded by ads:FPL17_13730 or ads:FPL17_15245.

molybdenum cofactor biosynthesis
- Molybdopterin + ATP ⇌ 5'-O-{[({[(5aR,8R,9aR)-2-amino-4-oxo-6-sulfanyl-7-sulfido-3,5,5a,8,9a,10-hexahydro-4H-pyrano[3,2-g]pteridin-8-yl]methoxy}phosphinato)oxy]phosphinato}adenosine + PPi in the cytosol. ATP:molybdopterin adenylyltransferase (EC 2.7.7.75), encoded by sat:SYN_02931 or rpne:NCTC8284_03738.
- Molybdate + 5'-O-{[({[(5aR,8R,9aR)-2-amino-4-oxo-6-sulfanyl-7-sulfido-3,5,5a,8,9a,10-hexahydro-4H-pyrano[3,2-g]pteridin-8-yl]methoxy}phosphinato)oxy]phosphinato}adenosine + H+ ⇌ Mo-molybdopterin + H2O + AMP in the cytosol. Adenylyl-Molybdopterin:Molybdate Molybdate Transferase (Amp-Forming) (EC 2.10.1.1), encoded by bch:Bcen2424_3480 or iva:Isova_2221 or lxl:KDY119_02433 or ads:FPL17_06185 or mtim:DIR46_19090 or aai:AARI_04680.

Penicillin and cephalosporin biosynthesis
- ACV + O2 → Isopenicillin N + 2 H2O in the cytosol. rxn03327 (EC 1.21.3.1), encoded by amyy:YIM_39180 or sclf:BB341_07795.
- Penam + H2O ⇌ 6-Aminopenicillanate + Carboxylic acid in the cytosol. Penicillin amidohydrolase (EC 3.5.1.11), encoded by ads:FPL17_09090.

Ethylbenzene degradation
- Benzoyl acetyl-CoA + CoA ⇌ Benzoyl-CoA + Acetyl-CoA in the cytosol. R05506 (EC 2.3.1.-, 2.3.1.16), encoded by ads:FPL17_12685 or ads:FPL17_02730 or ads:FPL17_05945 or ads:FPL17_09070.

acetyl-CoA fermentation to butanoate II
- 3-Hydroxybutanoyl-CoA + NADP ⇌ NADPH + H+ + Acetoacetyl-CoA in the cytosol. (S)-3-Hydroxybutanoyl-CoA:NADP+ oxidoreductase (EC 1.1.1.157, 1.1.1.36), encoded by ads:FPL17_05950 or ads:FPL17_09165.

Rapoport-Luebering glycolytic shunt
- DPG + H2O ⇌ Phosphate + 2-Phospho-D-glycerate in the cytosol. Mipp1 (EC 3.1.3.80), encoded by fmo:C4N19_07540.

enterobacterial common antigen biosynthesis
- UDP-N-acetylglucosamine + Undecaprenylphosphate ⇌ Undecaprenyl diphospho N-acetyl-glucosamine + UMP in the cytosol. Udp-N-Acetyl-D-Glucosamine:Undecaprenyl-Phosphate N-Acetyl-D-Glucosamine Phosphotransferase (EC 2.7.8.33), encoded by gur:Gura_3046 or ffa:FFWV33_16615.

Butirosin and neomycin biosynthesis
- NADPH + FMN + H+ ⇌ NADP + FMNH2 in the cytosol. FMN reductase (EC 1.5.1.-, 1.5.1.29, 1.5.1.38), encoded by ads:FPL17_15265.

Carbon fixation in photosynthetic organisms
- D-fructose-6-phosphate + Glyceraldehyde3-phosphate ⇌ D-Xylulose5-phosphate + D-Erythrose4-phosphate in the cytosol. Transketolase, Putative (EC 2.2.1.1), encoded by ads:FPL17_06860.
- Glycerone-phosphate + D-Erythrose4-phosphate ⇌ Sedoheptulose 1,7-bisphosphate in the cytosol. Sedoheptulose 1,7-Bisphosphate D-Glyceraldehyde-3-Phosphate-Lyase (EC 4.1.2.-, 4.1.2.13), encoded by ads:FPL17_04140.

Lipoic acid metabolism
- Apoprotein + Octanoyl-ACP ⇌ Protein N6-(octanoyl)lysine + H+ + ACP in the cytosol. octanoyl-[acp]:protein N6-octanoyltransferase (EC 2.3.1.181), encoded by bdo:EL88_08185 or ads:FPL17_18760.

gallate degradation II
- Gallate + O2 → 2-Pyrone-4,6-dicarboxylate + H2O + H+ in the cytosol. Gallate:oxygen 3,4-oxidoreductase (decyclizing) (EC 1.13.11.3), encoded by ads:FPL17_02760 or ads:FPL17_02755.

Phenylpropanoid biosynthesis
- 5-Hydroxyferuloyl-CoA + S-Adenosyl-L-methionine ⇌ Sinapoyl-CoA + S-Adenosyl-homocysteine + H+ in the cytosol. S-Adenosyl-L-Methionine:Caffeoyl-Coa 3-O-Methyltransferase (EC 2.1.1.104), encoded by ctak:4412677_01296.
- beta-D-Glucosyl-2-coumarinate + H2O ⇌ beta-D-Glucose + 2-Coumarinate in the cytosol. Beta-D-Glucosyl-2-Coumarinate Glucohydrolase (EC 3.2.1.21), encoded by mfol:DXT68_14260.

Puromycin biosynthesis
- N-Acetylpuromycin + H2O ⇌ Puromycin + Acetate in the cytosol. R05677, encoded by ag:CAA63158.

Aminoacyl-tRNA biosynthesis
- Glu-tRNA(Gln) + H2O + ATP + L-Glutamine ⇌ Gln-tRNA(Gln) + ADP + Phosphate + L-Glutamate + H+ in the cytosol. Glu-Trna(Gln):L-Glutamine Amido-Ligase(Adp-Forming) (EC 6.3.5.7), encoded by ads:FPL17_18320 or ads:FPL17_18315 or ads:FPL17_18325.
- Asn-tRNA(Asn) + ADP + Phosphate + L-Glutamate + 2 H+ ⇌ Asp-tRNA(Asn) + H2O + ATP + L-Glutamine in the cytosol. Asp-tRNA(Asn):L-glutamine amido-ligase (ADP-forming) (EC 6.3.5.6), encoded by ads:FPL17_18320 or ads:FPL17_18315 or ads:FPL17_18325.

base-degraded thiamine salvage
- NH3 + Toxopyrimidine → (4-amino-2-methylpyrimidin-5-yl)methanaminium + H2O + H+ in the cytosol. 4-amino-5-aminomethyl-2-methylpyrimidine aminohydrolase (EC 3.5.99.2), encoded by ads:FPL17_15315 or meku:HUW50_17710.

Polyketide sugar unit biosynthesis
- dTDP-3-oxo-4,6-dideoxy-D-glucose + L-Glutamate ⇌ dTDP-3-amino-3,4,6-trideoxy-D-glucose + 2-Oxoglutarate in the cytosol. Dtdp-3-Amino-3,4,6-Trideoxy-D-Glucose:2-Oxoglutarate Aminotransferase (EC 2.6.1.-), encoded by ahg:AHOG_15460.

Biosynthesis of ansamycins
- Aminofructose 6-phosphate + ribose-5-phosphate ⇌ Iminoerythrose 4-phosphate + Sedoheptulose7-phosphate in the cytosol. 1-deoxy-1-imino-D-erythrose 4-phosphate synthase (EC 2.2.1.1), encoded by ads:FPL17_06860.
- AminoDHS → AHBA + H2O + H+ in the cytosol. rxn04448 (EC 4.2.1.144), encoded by ccz:CCALI_00632.

Biosynthesis of 12-, 14- and 16-membered macrolides
- Abomacetin + S-Adenosyl-homocysteine + H+ ⇌ Erythromycin C + S-Adenosyl-L-methionine in the cytosol. S-Adenosyl-L-Methionine:Erythromycin-C 3''-O-Methyltransferase (EC 2.1.1.254), encoded by aer:AERYTH_15890.
- Erythromycin B + S-Adenosyl-homocysteine + H+ ⇌ Erythromycin D + S-Adenosyl-L-methionine in the cytosol. S-Adenosyl-L-Methionine:Erythromycin-D 3''-O-Methyltransferase (EC 2.1.1.254), encoded by aer:AERYTH_15890.

citrate lyase activation
- ATP + Dephospho-CoA ⇌ 2'-(5''-triphosphoribosyl)-3'-dephospho-CoA + Adenine in the cytosol. Atp:3'-Dephospho-Coa 5-Triphosphoribosyltransferase (EC 2.4.2.52, 2.7.8.25), encoded by auh:AWM75_07060 or ads:FPL17_05265.

Glycosphingolipid biosynthesis - ganglio series
- GM2 + H2O ⇌ N-Acetyl-beta-D-galactosamine + GM3 in the cytosol. N-Acetyl-D-galactosaminyl-(N-acetylneuraminyl)-D-galactosyl-D- glucosylceramide N-acetylhexosaminohydrolase (EC 3.2.1.52), encoded by sdv:BN159_2564.

dTDP-3-acetamido-alpha-D-fucose biosynthesis
- dTDP-3-amino-3,6-dideoxy-alpha-D-galactopyranose + Acetyl-CoA → dTDP-3-N-acetyl-alpha-D-fucosamine + CoA + H+ in the cytosol. acetyl-CoA:dTDP-3-amino-3,6-dideoxy-alpha-D-galactopyranose 3-N-acetyltransferase (EC 2.3.1.197), encoded by ag:AAS55721.

Atrazine degradation
- Hydroxyatrazine + H2O + H+ ⇌ N-Isopropylammelide + Ethylamine in the cytosol. 4-(Ethylamino)-2-Hydroxy-6-(Isopropylamino)-1,3,5-Triazine Ethylaminohydrolase (EC 3.5.4.43, 3.5.99.3), encoded by csh:Closa_1628.
- 2-Chloro-4-hydroxy-6-amino-1,3,5-triazine + H2O ⇌ Ammelide + H+ + Cl- in the cytosol. 4-(Ethylamino)-2-Hydroxy-6-(Isopropylamino)-1,3,5-Triazine Ethylaminohydrolase (EC 3.5.99.3), encoded by csh:Closa_1628.

nylon-6 oligomer degradation
- N-(6-Aminohexanoyl)-6-aminohexanoate + H2O ⇌ 2 Epsilcapramine in the cytosol. N-(6-Aminohexanoyl)-6-aminohexanoate amidohydrolase (EC 3.5.1.46), encoded by ag:BAA05087.

Tropane, piperidine and pyridine alkaloid biosynthesis
- N-Methylputrescine + O2 → 1-Methylpyrrolinium + NH3 + H2O2 in the cytosol. Primary-Amine Oxidase (EC 1.4.3.21), encoded by ads:FPL17_09110.
- H2O + O2 + Cadaverine → 5-Aminopentanal + NH3 + H2O2 in the cytosol. Primary-Amine Oxidase (EC 1.4.3.21), encoded by ads:FPL17_09110.

superpathway of (Kdo)2-lipid A biosynthesis
- D-Ribulose5-phosphate ⇌ D-Arabinose5-phosphate in the cytosol. D-Arabinose-5-Phosphate Aldose-Ketose-Isomerase (EC 5.3.1.13), encoded by ads:FPL17_01495.

Phosphonate and phosphinate metabolism
- Demethylphosphinothricin + Acetyl-CoA ⇌ N-Adpt + CoA + H+ in the cytosol. acetyl-CoA:demethylphosphinothricin N-acetyltransferase (EC 2.3.1.-, 2.3.1.183), encoded by sxi:SXIM_43020.

Kdo transfer to lipid IVA III (Chlamydia)
- CMP-KDO + kdo2-lipid iva ⇌ Kdo3-lipid IVA + CMP + H+ in the cytosol. Cmp-3-Deoxy-D-Manno-Oct-2-Ulosonate:(Kdo)2-Lipid Iva 3-Deoxy-D-Manno-Oct-2-Ulosonate Transferase [(2->8) Glycosidic Bond-Forming] (EC 2.4.99.14), encoded by ads:FPL17_15225.

iron reduction and absorption
- 2 Fe2+ [extracellular] ⇌ 2 Fe2+ [cytosol]. RXN-9458.ce, no gene assigned.

L-leucine degradation I
- NAD + CoA + 4MOP ⇌ Isovaleryl-CoA + NADH + CO2 in the cytosol. 4-Methyl-2-Oxopentanoate:Nad+ Oxidoreductase (Coa-Mehtylpropanoylating) (EC 1.2.1.25), no gene assigned.

L-lysine biosynthesis I
- Pyruvate + L-Aspartate4-semialdehyde → Dihydrodipicolinate + 2 H2O + H+ in the cytosol. L-Aspartate-4-Semialdehyde Hydro-Lyase (Adding Pyruvate And Cyclizing) (EC 4.2.1.52), no gene assigned.

nitrite-dependent anaerobic methane oxidation
- 2 NO ⇌ O2 + N2 in the cytosol. R09996, no gene assigned.

assimilatory sulfate reduction II
- 3 H2O + H2S + 6 Oxidized-ferredoxins ⇌ 6 H+ + Sulfite + 6 Reduced-ferredoxins in the cytosol. SULFITE-REDUCTASE-FERREDOXIN-RXN (EC 1.8.7.1), no gene assigned.

nitrogen fixation II (flavodoxin)
- H2O + ATP + 7 H+ + N2 + 6 Reduced-flavodoxins ⇌ ADP + Phosphate + 2 NH3 + 6 Oxidized-flavodoxins in the cytosol. Reduced Flavodoxin:Dinitrogen Oxidoreductase (Atp-Hydrolysing) (EC 1.19.6.1), no gene assigned.